Organism: Yinghuangia ASG 101, genome GCF_021165735.1 (Actinomycetota); 13 of 15 orthologous groups of one pathway present.

- AccA, Acetyl-CoA carboxylase alpha subunit (COG0825; EC 6.4.1.2): LO772_RS28380 (WP_231774868.1, 512 aa), LO772_RS28900 (WP_231774956.1, 590 aa)
- AccB, Biotin carboxyl carrier protein (COG0511): LO772_RS07690 (WP_231777628.1, 1202 aa), LO772_RS28905 (WP_231774957.1, 214 aa)
- AccC, Biotin carboxylase (COG0439; EC 6.3.4.14): LO772_RS06940 (WP_231777489.1, 409 aa), LO772_RS29425 (WP_231775053.1, 404 aa)
- AccD, Acetyl-CoA carboxylase beta subunit (COG0777; EC 6.4.1.2): LO772_RS28380 (WP_231774868.1, 512 aa), LO772_RS28900 (WP_231774956.1, 590 aa)
- FabH, 3-oxoacyl-[acyl-carrier-protein] synthase III (COG0332; EC 2.3.1.41;EC 2.3.1.180): LO772_RS02040 (WP_231776571.1, 354 aa), LO772_RS04565 (WP_231777049.1, 317 aa), LO772_RS11125 (WP_231778242.1, 336 aa), LO772_RS34330 (WP_231775946.1, 339 aa), LO772_RS34940 (WP_231776055.1, 341 aa)
- FabG, 3-oxoacyl-[acyl-carrier-protein] reductase (COG1028; EC 1.1.1.100): LO772_RS00260 (WP_231776239.1, 249 aa), LO772_RS00270 (WP_231776241.1, 251 aa), LO772_RS00705 (WP_231776318.1, 254 aa), LO772_RS01090 (WP_231776393.1, 267 aa), LO772_RS01095 (WP_231776394.1, 268 aa), LO772_RS01105 (WP_231776396.1, 263 aa), LO772_RS01250 (WP_231776423.1, 264 aa), LO772_RS01265 (WP_231776424.1, 255 aa), LO772_RS01685 (WP_231776502.1, 257 aa), LO772_RS01715 (WP_231776508.1, 256 aa), LO772_RS01740 (WP_231776513.1, 271 aa), LO772_RS01810 (WP_231776527.1, 272 aa), LO772_RS01910 (WP_231776545.1, 194 aa), LO772_RS01945 (WP_231776552.1, 6479 aa), LO772_RS02290 (WP_231776619.1, 278 aa), LO772_RS02395 (WP_231776640.1, 278 aa), LO772_RS02400 (WP_231776641.1, 278 aa), LO772_RS02430 (WP_231776645.1, 266 aa), LO772_RS02510 (WP_231776661.1, 264 aa), LO772_RS02655 (WP_231776687.1, 253 aa), LO772_RS02780 (WP_231776711.1, 250 aa), LO772_RS02790 (WP_231776713.1, 247 aa), LO772_RS02795 (WP_231776714.1, 255 aa), LO772_RS02830 (WP_231776719.1, 253 aa), LO772_RS02925 (WP_231776738.1, 273 aa), LO772_RS03070 (WP_231776767.1, 251 aa), LO772_RS03280 (WP_231776807.1, 254 aa), LO772_RS03520 (WP_231776855.1, 261 aa), LO772_RS03985 (WP_231776944.1, 275 aa), LO772_RS04050 (WP_231776956.1, 250 aa), LO772_RS04135 (WP_231776973.1, 253 aa), LO772_RS05600 (WP_231777245.1, 252 aa), LO772_RS05990 (WP_231777316.1, 256 aa), LO772_RS06040 (WP_231777326.1, 253 aa), LO772_RS06235 (WP_231777364.1, 255 aa), LO772_RS06285 (WP_231777374.1, 250 aa), LO772_RS06325 (WP_231777382.1, 279 aa), LO772_RS06350 (WP_231777387.1, 241 aa), LO772_RS06485 (WP_231777412.1, 303 aa), LO772_RS07090 (WP_231777516.1, 268 aa), LO772_RS07175 (WP_231777532.1, 278 aa), LO772_RS07210 (WP_231777539.1, 263 aa), LO772_RS07240 (WP_231777545.1, 260 aa), LO772_RS07380 (WP_231777572.1, 4745 aa), LO772_RS08720 (WP_231777811.1, 260 aa), LO772_RS08790 (WP_231777824.1, 244 aa), LO772_RS09515 (WP_231777950.1, 262 aa), LO772_RS09530 (WP_231777953.1, 247 aa), LO772_RS10560 (WP_231778144.1, 307 aa), LO772_RS10775 (WP_231778181.1, 258 aa), LO772_RS10785 (WP_231778183.1, 293 aa), LO772_RS10805 (WP_231778187.1, 308 aa), LO772_RS10820 (WP_231778190.1, 281 aa), LO772_RS12420 (WP_231778464.1, 226 aa), LO772_RS12425 (WP_231778465.1, 269 aa), LO772_RS13870 (WP_231778717.1, 269 aa), LO772_RS15000 (WP_231778902.1, 282 aa), LO772_RS16035 (WP_231779079.1, 252 aa), LO772_RS16665 (WP_231779188.1, 290 aa), LO772_RS16670 (WP_231779189.1, 257 aa), LO772_RS16735 (WP_231779200.1, 251 aa), LO772_RS17650 (WP_231779361.1, 261 aa), LO772_RS18130 (WP_231773068.1, 257 aa), LO772_RS18410 (WP_231773120.1, 294 aa), LO772_RS19515 (WP_231773310.1, 683 aa), LO772_RS19720 (WP_231773344.1, 282 aa), LO772_RS20020 (WP_231773395.1, 301 aa), LO772_RS20050 (WP_231773401.1, 266 aa), LO772_RS20150 (WP_231773419.1, 304 aa), LO772_RS20160 (WP_231773421.1, 259 aa), LO772_RS20215 (WP_231773431.1, 267 aa), LO772_RS20700 (WP_231773514.1, 257 aa), LO772_RS23130 (WP_231773944.1, 253 aa), LO772_RS23325 (WP_231773978.1, 254 aa), LO772_RS23945 (WP_231774088.1, 265 aa), LO772_RS25340 (WP_231774339.1, 260 aa), LO772_RS25495 (WP_231774369.1, 234 aa), LO772_RS25770 (WP_231774413.1, 272 aa), LO772_RS25875 (WP_231774430.1, 271 aa), LO772_RS28820 (WP_231774943.1, 464 aa), LO772_RS29235 (WP_231775017.1, 252 aa), LO772_RS29325 (WP_231775034.1, 269 aa), LO772_RS29405 (WP_231775050.1, 516 aa), LO772_RS29915 (WP_231775143.1, 246 aa), LO772_RS29950 (WP_231775149.1, 257 aa), LO772_RS30005 (WP_231779783.1, 259 aa), LO772_RS30050 (WP_231775168.1, 286 aa), LO772_RS30090 (WP_231775176.1, 256 aa), LO772_RS30095 (WP_231775177.1, 247 aa), LO772_RS30435 (WP_231775234.1, 255 aa), LO772_RS30600 (WP_231775266.1, 277 aa), LO772_RS30660 (WP_231775277.1, 251 aa), LO772_RS31005 (WP_231775340.1, 259 aa), LO772_RS31095 (WP_231775355.1, 258 aa), LO772_RS31100 (WP_231775356.1, 246 aa), LO772_RS31170 (WP_231775369.1, 73 aa), LO772_RS31185 (WP_231775372.1, 247 aa), LO772_RS31250 (WP_231775385.1, 251 aa), LO772_RS31290 (WP_231775393.1, 303 aa), LO772_RS31405 (WP_231775416.1, 254 aa), LO772_RS31410 (WP_231775417.1, 305 aa), LO772_RS31430 (WP_231775421.1, 264 aa), LO772_RS31445 (WP_231775424.1, 303 aa), LO772_RS31660 (WP_231775461.1, 2520 aa), LO772_RS31970 (WP_231775517.1, 295 aa), LO772_RS32305 (WP_231775578.1, 247 aa), LO772_RS32325 (WP_231775582.1, 305 aa), LO772_RS32505 (WP_231775615.1, 253 aa), LO772_RS32635 (WP_231775635.1, 337 aa), LO772_RS33290 (WP_231775750.1, 264 aa), LO772_RS33300 (WP_231775752.1, 258 aa), LO772_RS33355 (WP_231775763.1, 254 aa), LO772_RS33380 (WP_231775768.1, 246 aa), LO772_RS33650 (WP_231775817.1, 249 aa), LO772_RS34055 (WP_231775891.1, 101 aa), LO772_RS34125 (WP_231775905.1, 290 aa), LO772_RS34135 (WP_231775907.1, 274 aa), LO772_RS34255 (WP_231775931.1, 244 aa), LO772_RS34345 (WP_231775949.1, 264 aa), LO772_RS34685 (WP_231776009.1, 265 aa), LO772_RS34790 (WP_231776029.1, 288 aa), LO772_RS35165 (WP_231776095.1, 247 aa), LO772_RS35225 (WP_231776105.1, 265 aa), LO772_RS35395 (WP_231776138.1, 257 aa), LO772_RS35745 (WP_269453149.1, 2162 aa)
- FabI, Enoyl-[acyl-carrier-protein] reductase (COG0623; EC 1.3.1.9): LO772_RS25500 (WP_231774370.1, 257 aa)
- FabB, 3-oxoacyl-[acyl-carrier-protein] synthase (COG0304; EC 2.3.1.41): LO772_RS03080 (WP_231776769.1, 408 aa), LO772_RS11135 (WP_231778244.1, 435 aa), LO772_RS28875 (WP_231779769.1, 429 aa), LO772_RS28880 (WP_231774953.1, 410 aa), LO772_RS34315 (WP_231775943.1, 425 aa), LO772_RS34320 (WP_231775944.1, 423 aa), LO772_RS34960 (WP_231776059.1, 408 aa)
- PaaJ, Acetyl-CoA acetyltransferase (COG0183; EC 2.3.1.9): LO772_RS02215 (WP_231776604.1, 400 aa), LO772_RS02295 (WP_231776620.1, 394 aa), LO772_RS03500 (WP_231776851.1, 399 aa), LO772_RS06000 (WP_231777318.1, 381 aa), LO772_RS06225 (WP_231777362.1, 384 aa), LO772_RS06270 (WP_231777371.1, 562 aa), LO772_RS07015 (WP_231777502.1, 380 aa), LO772_RS08500 (WP_231777773.1, 396 aa), LO772_RS09460 (WP_231777939.1, 400 aa), LO772_RS10655 (WP_269453184.1, 403 aa), LO772_RS11880 (WP_231778369.1, 395 aa), LO772_RS18255 (WP_231773092.1, 393 aa), LO772_RS18495 (WP_231773135.1, 382 aa), LO772_RS20280 (WP_231773443.1, 388 aa), LO772_RS20415 (WP_231773469.1, 354 aa), LO772_RS20420 (WP_231773470.1, 387 aa), LO772_RS20670 (WP_231773509.1, 406 aa), LO772_RS20870 (WP_231773548.1, 386 aa), LO772_RS27835 (WP_231774776.1, 397 aa), LO772_RS28645 (WP_231779764.1, 384 aa), LO772_RS30775 (WP_231775299.1, 385 aa), LO772_RS31195 (WP_231775374.1, 407 aa), LO772_RS31220 (WP_231775379.1, 402 aa), LO772_RS31240 (WP_231775383.1, 384 aa), LO772_RS31310 (WP_231775397.1, 381 aa), LO772_RS31330 (WP_231775401.1, 402 aa), LO772_RS32310 (WP_231775579.1, 402 aa), LO772_RS33280 (WP_231775748.1, 396 aa), LO772_RS33365 (WP_231775765.1, 389 aa), LO772_RS33385 (WP_231775769.1, 403 aa), LO772_RS35110 (WP_231776085.1, 403 aa)
- FadB, 3-hydroxyacyl-CoA dehydrogenase (COG1250; EC 1.1.1.35): LO772_RS05135 (WP_231777161.1, 301 aa), LO772_RS09465 (WP_231777940.1, 705 aa), LO772_RS11940 (WP_231779511.1, 591 aa), LO772_RS12040 (WP_231778398.1, 283 aa)
- CaiD, Enoyl-CoA hydratase/carnithine racemase (COG1024; EC 4.2.1.17;EC 4.2.1.149): LO772_RS01730 (WP_231776511.1, 264 aa), LO772_RS01745 (WP_231776514.1, 266 aa), LO772_RS02170 (WP_231776595.1, 264 aa), LO772_RS02485 (WP_231776656.1, 260 aa), LO772_RS02490 (WP_231776657.1, 267 aa), LO772_RS02495 (WP_231776658.1, 274 aa), LO772_RS02505 (WP_231776660.1, 263 aa), LO772_RS02515 (WP_231776662.1, 298 aa), LO772_RS02685 (WP_231776692.1, 270 aa), LO772_RS03820 (WP_231776913.1, 257 aa), LO772_RS04445 (WP_231777029.1, 267 aa), LO772_RS06005 (WP_231777319.1, 276 aa), LO772_RS06030 (WP_231777324.1, 266 aa), LO772_RS06200 (WP_231777357.1, 261 aa), LO772_RS06265 (WP_231777370.1, 240 aa), LO772_RS06575 (WP_231777429.1, 356 aa), LO772_RS08580 (WP_231777787.1, 253 aa), LO772_RS09465 (WP_231777940.1, 705 aa), LO772_RS10750 (WP_231778176.1, 255 aa), LO772_RS10845 (WP_231778195.1, 267 aa), LO772_RS11765 (WP_269453232.1, 255 aa), LO772_RS16720 (WP_231779197.1, 344 aa), LO772_RS20180 (WP_231773425.1, 287 aa), LO772_RS20220 (WP_231773432.1, 263 aa), LO772_RS20305 (WP_231773448.1, 258 aa), LO772_RS21335 (WP_231773638.1, 262 aa), LO772_RS22225 (WP_231773788.1, 266 aa), LO772_RS25300 (WP_231774331.1, 256 aa), LO772_RS26045 (WP_231774462.1, 286 aa), LO772_RS27760 (WP_231774762.1, 269 aa), LO772_RS29430 (WP_231775054.1, 271 aa), LO772_RS30595 (WP_231775265.1, 304 aa), LO772_RS30620 (WP_231775269.1, 260 aa), LO772_RS30685 (WP_231775281.1, 285 aa), LO772_RS30980 (WP_231775335.1, 291 aa), LO772_RS31015 (WP_231775342.1, 201 aa), LO772_RS31135 (WP_231775362.1, 251 aa), LO772_RS31145 (WP_231775364.1, 273 aa), LO772_RS31210 (WP_231775377.1, 266 aa), LO772_RS31225 (WP_231775380.1, 298 aa), LO772_RS31255 (WP_231775386.1, 267 aa), LO772_RS31340 (WP_231775403.1, 280 aa), LO772_RS31400 (WP_231775415.1, 281 aa), LO772_RS31965 (WP_231775516.1, 259 aa), LO772_RS32370 (WP_231775588.1, 266 aa), LO772_RS32375 (WP_231775589.1, 263 aa), LO772_RS32385 (WP_231775591.1, 225 aa), LO772_RS32415 (WP_231775597.1, 259 aa), LO772_RS32695 (WP_231775645.1, 567 aa), LO772_RS33040 (WP_231775705.1, 268 aa), LO772_RS33320 (WP_231775756.1, 298 aa), LO772_RS33360 (WP_231775764.1, 254 aa), LO772_RS33945 (WP_231775871.1, 358 aa), LO772_RS33955 (WP_231775873.1, 264 aa), LO772_RS34665 (WP_231776005.1, 260 aa), LO772_RS35160 (WP_231776094.1, 264 aa), LO772_RS36035 (WP_269453259.1, 99 aa)
- CaiA, Acyl-CoA dehydrogenase (COG1960; EC 1.3.99.-): LO772_RS00515 (WP_231776282.1, 446 aa), LO772_RS00980 (WP_231776371.1, 390 aa), LO772_RS00985 (WP_231776372.1, 332 aa), LO772_RS01320 (WP_231776433.1, 386 aa), LO772_RS01325 (WP_231776434.1, 416 aa), LO772_RS02460 (WP_231776651.1, 412 aa), LO772_RS02555 (WP_231776670.1, 376 aa), LO772_RS02680 (WP_231776691.1, 385 aa), LO772_RS03800 (WP_231776909.1, 391 aa), LO772_RS03965 (WP_231776940.1, 390 aa), LO772_RS04200 (WP_231776985.1, 405 aa), LO772_RS05995 (WP_231777317.1, 382 aa), LO772_RS06020 (WP_231777322.1, 379 aa), LO772_RS06025 (WP_231777323.1, 325 aa), LO772_RS06045 (WP_231777327.1, 388 aa), LO772_RS06190 (WP_231777355.1, 364 aa), LO772_RS06195 (WP_231777356.1, 263 aa), LO772_RS06205 (WP_231777358.1, 391 aa), LO772_RS06210 (WP_231777359.1, 332 aa), LO772_RS06735 (WP_231777454.1, 410 aa), LO772_RS06740 (WP_231777455.1, 380 aa), LO772_RS06860 (WP_231777477.1, 388 aa), LO772_RS08555 (WP_231777784.1, 392 aa), LO772_RS10835 (WP_231778193.1, 382 aa), LO772_RS10840 (WP_231778194.1, 317 aa), LO772_RS10850 (WP_231778196.1, 398 aa), LO772_RS10855 (WP_231778197.1, 365 aa), LO772_RS13025 (WP_231778571.1, 398 aa), LO772_RS16045 (WP_231779081.1, 437 aa), LO772_RS17310 (WP_231779305.1, 611 aa), LO772_RS18235 (WP_231773089.1, 393 aa), LO772_RS18245 (WP_231773090.1, 379 aa), LO772_RS20025 (WP_231773396.1, 396 aa), LO772_RS20030 (WP_231773397.1, 328 aa), LO772_RS20140 (WP_231773417.1, 393 aa), LO772_RS20155 (WP_231773420.1, 394 aa), LO772_RS20195 (WP_231773427.1, 368 aa), LO772_RS20285 (WP_231773444.1, 387 aa), LO772_RS20290 (WP_231773445.1, 348 aa), LO772_RS20350 (WP_231773457.1, 392 aa), LO772_RS20355 (WP_231773458.1, 349 aa), LO772_RS21505 (WP_231773668.1, 385 aa), LO772_RS23700 (WP_231774043.1, 636 aa), LO772_RS25900 (WP_231774435.1, 737 aa), LO772_RS25910 (WP_231774437.1, 396 aa), LO772_RS25915 (WP_231774438.1, 382 aa), LO772_RS29155 (WP_231775003.1, 442 aa), LO772_RS30080 (WP_231775174.1, 412 aa), LO772_RS30570 (WP_231775260.1, 376 aa), LO772_RS30575 (WP_231775261.1, 398 aa), LO772_RS31080 (WP_231775352.1, 450 aa), LO772_RS31125 (WP_231775361.1, 378 aa), LO772_RS31150 (WP_231775365.1, 410 aa), LO772_RS31205 (WP_231775376.1, 371 aa), LO772_RS31260 (WP_231775387.1, 382 aa), LO772_RS31265 (WP_231775388.1, 393 aa), LO772_RS31315 (WP_231775398.1, 430 aa), LO772_RS31320 (WP_231775399.1, 379 aa), LO772_RS31360 (WP_231775407.1, 383 aa), LO772_RS31380 (WP_231775411.1, 380 aa), LO772_RS31450 (WP_231775425.1, 385 aa), LO772_RS32390 (WP_231775592.1, 425 aa), LO772_RS32400 (WP_231775594.1, 383 aa), LO772_RS33275 (WP_231775747.1, 388 aa), LO772_RS33305 (WP_231775753.1, 434 aa), LO772_RS33345 (WP_231775761.1, 419 aa), LO772_RS33350 (WP_231775762.1, 372 aa), LO772_RS33370 (WP_231775766.1, 381 aa), LO772_RS33940 (WP_231775870.1, 382 aa), LO772_RS34270 (WP_231775934.1, 381 aa), LO772_RS34675 (WP_231776007.1, 433 aa), LO772_RS35055 (WP_231776076.1, 393 aa), LO772_RS35060 (WP_231776077.1, 423 aa), LO772_RS35085 (WP_269453257.1, 346 aa), LO772_RS35090 (WP_231776081.1, 385 aa), LO772_RS35095 (WP_231776082.1, 325 aa), LO772_RS35115 (WP_231776086.1, 385 aa), LO772_RS35150 (WP_231776092.1, 384 aa), LO772_RS35155 (WP_231776093.1, 412 aa), LO772_RS35180 (WP_231776098.1, 396 aa), LO772_RS35305 (WP_231776121.1, 394 aa), LO772_RS35340 (WP_231776128.1, 402 aa), LO772_RS35890 (WP_269453062.1, 375 aa)
- AcpP, Acyl carrier protein (COG0236): LO772_RS00715 (WP_231776320.1, 1348 aa), LO772_RS01945 (WP_231776552.1, 6479 aa), LO772_RS02005 (WP_231776564.1, 4293 aa), LO772_RS02010 (WP_231776565.1, 3676 aa), LO772_RS11130 (WP_231778243.1, 84 aa), LO772_RS23125 (WP_231773943.1, 79 aa), LO772_RS28885 (WP_231774954.1, 85 aa), LO772_RS34325 (WP_231775945.1, 83 aa), LO772_RS35745 (WP_269453149.1, 2162 aa)
Not found in this genome: FabD (COG0331), FabA (COG0764)

Pathway or system: Fatty acids biosynthesis.
